Bcl2l2
Organism: Rattus norvegicus (translated from human by orthology)
Evidence: text mining, prediction, high-throughput screens or automatic expansion of pathway diagrams; not curated as such by hand
Identifier: F7ELB1

Text-mined or predicted regulation:
1. Irf1 represses transcription of Bcl2l2 [GEREDB; PMID 20457620]
2. Transcription factors without a cited paper, each regulates transcription of Bcl2l2: A0A8I5ZMQ8, Hnf4a, Prdm14 [PAZAR, DoRothEA confidence D]; Atf3, Ep300, Esrra, Jund, Nr3c1, Rxra, Sin3a, Tcf12 [ENCODE-proximal]